# Enterobacter hormaechei subsp. xiangfangensis OSUVMCKPC4-2

Carbohydrate-active enzymes of this genome, by CAZy family (locus or protein name [GenBank protein]).
Taxonomy ID: 1296536
Lineage: cellular organisms; Bacteria; Pseudomonadati; Pseudomonadota; Gammaproteobacteria; Enterobacterales; Enterobacteriaceae; Enterobacter; Enterobacter cloacae complex; Enterobacter hormaechei
Glycoside Hydrolases (GH) in 72 proteins; GlycosylTransferases (GT) in 45 proteins; Polysaccharide Lyases (PL) in 1 proteins; Carbohydrate Esterases (CE) in 5 proteins; Auxiliary Activitys (AA) in 1 proteins; Carbohydrate-Binding Modules (CBM) in 14 proteins

GH1 (6): DF208_15825 [AXM00543.1]; DF208_04490 [AXL98474.1]; DF208_05050 [AXL98580.1]; DF208_00245 [AXL97687.1]; DF208_06360 [AXL98818.1]; DF208_04190 [AXL98417.1]
GH2 (2): DF208_26115 (LacZ) [AXM02551.1]; DF208_17955 (LacZ) [AXM00929.1]
GH3 (3): DF208_13230 [AXM00067.1]; DF208_14400 [AXM00278.1]; DF208_07605 [AXL99047.1]
GH4 (3): DF208_13660 [AXM00144.1]; DF208_06160 [AXL98780.1]; DF208_00100 [AXL97662.1]
GH5 (1): DF208_20325 [AXM01359.1]
GH8 (1): DF208_22550 [AXM01771.1]
GH13 (6): DF208_11525 (TreY) [AXL99748.1]; DF208_20690 (TreC) [AXM01423.1]; DF208_08440 [AXL99202.1]; DF208_10800 [AXL99615.1]; DF208_22725 [AXM01796.1]; DF208_04335 [AXL98444.1]
GH18 (1): DF208_13825 [AXM00174.1]
GH18+CBM5+CBM5 (1): DF208_15460 [AXM00474.1]
GH19 (1): DF208_14035 [AXM00211.1]
GH19+CBM73 (1): DF208_15450 [AXM00472.1]
GH23 (5): DF208_03850 [AXL98355.1]; DF208_15455 [AXM00473.1]; DF208_19820 [AXM01270.1]; DF208_06020 [AXL98753.1]; DF208_09670 [AXL99420.1]
GH23+CBM50+CBM50 (1): DF208_18795 [AXM01085.1]
GH24 (6): DF208_03270 [AXL98246.1]; DF208_10415 [AXL99543.1]; DF208_08630 [AXL99234.1]; DF208_22485 (fragment) [AXM01759.1]; DF208_17430 [AXM00829.1]; DF208_03040 [AXL98202.1]
GH28 (1): DF208_11575 [AXL99758.1]
GH31 (4): DF208_23355 [AXM01912.1]; DF208_00550 [AXL97745.1]; DF208_14175 [AXM00235.1]; DF208_15800 [AXM00538.1]
GH32 (1): DF208_11450 [AXL99733.1]
GH36 (2): DF208_02605 [AXL98120.1]; DF208_23245 [AXM01890.1]
GH37 (2): DF208_22470 (TreF) [AXM01756.1]; DF208_09685 (TreA) [AXL99423.1]
GH38 (1): DF208_16295 [AXM00630.1]
GH43 (1): DF208_19310 [AXM01174.1]
GH43+CBM91 (1): DF208_20565 [AXM01402.1]
GH65 (1): DF208_10835 [AXL99621.1]
GH73 (2): DF208_22715 [AXM01795.1]; DF208_14540 (FlgJ) [AXM00304.1]
GH77 (1): DF208_21920 [AXM01650.1]
GH88 (1): DF208_03590 [AXL98307.1]
GH102 (1): DF208_04625 [AXL98498.1]
GH103 (1): DF208_05130 [AXL98596.1]
GH104 (1): DF208_05655 [AXL98687.1]
GH105 (1): DF208_08890 [AXM02024.1]
GH108 (1): DF208_09045 [AXL99311.1]
GH154 (1): DF208_03580 [AXL98305.1]
GH186 (2): DF208_14695 (MdoG) [AXM00334.1]; DF208_11835 (MdoD) [AXL99809.1]
GHnc (2): DF208_25780 [AXM02491.1]; DF208_14450 [AXM00287.1]
GT2 (12): DF208_14690 [AXM00333.1]; DF208_07845 (WcaA) [AXL99094.1]; DF208_22215 [AXM01706.1]; DF208_00740 [AXL97782.1]; DF208_00700 [AXL97774.1]; DF208_00785 [AXL97791.1]; DF208_00710 [AXL97776.1]; DF208_07865 (WcaE) [AXL99098.1]; DF208_08615 [AXL99231.1]; DF208_03740 (PgaC) [AXL98335.1]; DF208_17275 [AXM00800.1]; DF208_22560 (BcsA) [AXM01773.1]
GT4 (9): DF208_07965 [AXL99116.1]; DF208_00780 [AXL97790.1]; DF208_07975 [AXL99118.1]; DF208_00715 [AXL97777.1]; DF208_07960 [AXL99115.1]; DF208_07920 (WcaL) [AXL99108.1]; DF208_00720 [AXL97778.1]; DF208_07980 [AXL99119.1]; DF208_07890 (WcaI) [AXL99102.1]
GT5 (1): DF208_21960 [AXM01658.1]
GT9 (3): DF208_00755 [AXL97785.1]; DF208_00725 (RfaQ) [AXL97779.1]; DF208_00750 [AXL97784.1]
GT19 (1): DF208_18950 [AXM01107.1]
GT20 (1): DF208_08770 [AXL99260.1]
GT25 (1): DF208_12335 [AXL99904.1]
GT26 (1): DF208_00905 [AXL97814.1]
GT28 (1): DF208_19410 (MurG) [AXM01192.1]
GT30 (1): DF208_00705 [AXL97775.1]
GT35 (2): DF208_21925 [AXM01651.1]; DF208_21955 [AXM01657.1]
GT51 (4): DF208_21820 [AXM01632.1]; DF208_19105 (MrcB) [AXM01137.1]; DF208_02275 [AXL98058.1]; DF208_06175 [AXL98783.1]
GT56 (1): DF208_00895 [AXL97812.1]
GT119 (2): DF208_19415 [AXM01193.1]; DF208_16670 [AXM00689.1]
GT120 (1): DF208_00900 [AXL97813.1]
GT121 (1): DF208_00735 [AXL97781.1]
GTnc (3): DF208_07855 (WcaC) [AXL99096.1]; DF208_09080 [AXL99317.1]; DF208_14015 [AXM00208.1]
PL22 (1): DF208_04410 [AXL98458.1]
CE4+GH153 (1): DF208_03745 (PgaB) [AXL98336.1]
CE8 (1): DF208_16120 [AXM00600.1]
CE9 (2): DF208_02630 (NagA) [AXL98125.1]; DF208_16510 [AXM00667.1]
CE11 (1): DF208_19380 (LpxC) [AXM01186.1]
AA10+CBM73 (1): DF208_20640 [AXM01414.1]
CBM34+GH13 (1): DF208_18280 [AXM00990.1]
CBM48+GH13 (3): DF208_11530 (GlgX) [AXL99749.1]; DF208_11520 (TreZ) [AXL99747.1]; DF208_21970 [AXM01660.1]
CBM50 (4): DF208_09275 [AXL99349.1]; DF208_03600 [AXL98309.1]; DF208_04255 [AXL98430.1]; DF208_04880 [AXL98547.1]
CBMnc+GH13 (1): DF208_21975 [AXM01661.1]